Heme O biosynthesis in Stieleria varia

Class: Porphyrin-containing compound metabolism. Proteins placed by automatic annotation (unreviewed entries).

Sub-pathway: heme O from protoheme
Step 1 of 1: heme o synthase (EC 2.5.1.141). Genes: cyoE (Pla52n_53960, A0A5C6A5B5)
  heme b + (2E,6E)-farnesyl diphosphate + H2O = Fe(II)-heme o + diphosphate [RHEA:28070]
